Transition from vegetative to reproductive shoot apical meristem

Organism: Brassica oleracea
Source: Plant Reactome R-BOL-8934257; GO: inflorescence development (GO:0010229)

Inferred computationally, by protein orthology, from the curated rice pathway; names of forms and residue numbers follow that pathway's proteins.

Part of: Inflorescence development

Steps (the source gives no order):

Step 1: Phosphorylation of FD1
FD1:CIPK3 -> Phosphorylated FD1:CIPK3
Takes place in: nucleoplasm
Enzyme or catalyst: LOC106317774, protein serine/threonine kinase activity (EC 2.7.11.-)
Where:
  FD1:CIPK3 = complex of LOC106317774, Ghost homologue of FD1
  Phosphorylated FD1:CIPK3 = complex of LOC106317774, Ghost homologue of Phosphorylated FD1 at S192

Step 2: Translocation of Hd3a:14-3-3 tetramer
Hd3a:GF14C heterotetramer [cytosol] -> Hd3a:14-3-3 tetramer [nucleoplasm]
Where:
  Hd3a:GF14C heterotetramer = complex of 2 Homologues of 14-3-3 (LOC_Os02g36974), 2 Ghost homologue of Hd3a
  Homologues of 14-3-3 (LOC_Os02g36974) = any of LOC106336139, LOC106320967, LOC106342871, Bo9g130840, LOC106320546
  Hd3a:14-3-3 tetramer = complex of 2 Ghost homologue of Hd3a, 2 Homologues of GF14C
  Homologues of GF14C = any of LOC106336139, LOC106320967, LOC106342871, Bo9g130840, LOC106320546

Step 3: Translocation of RFT1:14-3-3 tetramer
RFT1:14-3-3 tetramer [cytosol] -> RFT1:14-3-3 tetramer [nucleoplasm]
Where:
  RFT1:14-3-3 tetramer = complex of 2 Homologues of 14-3-3 (LOC_Os02g36974), 2 Ghost homologue of RFT1

Participating genes (6): Bo9g130840, LOC106317774, LOC106320546, LOC106320967, LOC106336139, LOC106342871